Organism: Hydra vulgaris. Proteins placed by automatic annotation (unreviewed entries).

Sub-pathway: selenocysteinyl-tRNA(Sec) from L-seryl-tRNA(Sec) (archaeal/eukaryal route)
Step 2 of 2: O-phospho-L-seryl-tRNA(Sec):L-selenocysteinyl-tRNA synthase (EC 2.9.1.2). Genes: SEPSECS (T2M5I4)
  O-phospho-L-seryl-tRNA(Sec) + selenophosphate + H2O = L-selenocysteinyl-tRNA(Sec) + 2 phosphate [RHEA:25041]

Pathway: selenocysteinyl-tRNA(Sec) biosynthesis (aminoacyl-trna biosynthesis) in Hydra vulgaris.
